Exopolysaccharide biosynthesis - Prescottella soli
KEGG pathway psow00543
Organism: Prescottella soli (Prokaryotes > Bacteria > Actinomycetota > Prescottella)
Projected from a reference pathway through KEGG orthologs, so not all of it need apply to this organism.
Only part of this genome's gene assignments is listed here.
Class: Metabolism > Glycan biosynthesis and metabolism

Genes:
- epsC (ABI214_17290): serine O-acetyltransferase [K00640; EC 2.3.1.30]
